Organism: Apibacter adventoris. Proteins placed by automatic annotation (unreviewed entries).

Member: apolipoprotein N-acyltransferase (EC 2.3.1.269). Genes: lnt (C4S77_11605, A0A2S8A7H7)
  N-terminal S-1,2-diacyl-sn-glyceryl-L-cysteinyl-[lipoprotein] + a glycerophospholipid = N-acyl-S-1,2-diacyl-sn-glyceryl-L-cysteinyl-[lipoprotein] + a 2-acyl-sn-glycero-3-phospholipid + H(+) [RHEA:48228]

Pathway: lipoprotein biosynthesis (N-acyl transfer) (protein modification) in Apibacter adventoris.
